Lysine degradation I

Organism: Oryza australiensis
Source: Plant Reactome R-OAU-1119446; GO: L-lysine catabolic process (GO:0019477)

Inferred computationally, by protein orthology, from the curated rice pathway; names of forms and residue numbers follow that pathway's proteins.

Parent pathway: Amino acid catabolism

Steps:

Reaction 1: Lysine decarboxylase
Reaction: L-Lys => CO2 + cadaverine
Takes place in: cytosol
Enzyme or catalyst: adenosinemethionine decarboxylase with lysine decarboxylase activity, lysine decarboxylase activity (EC 4.1.1.18)
Where:
  L-Lys = L-lysinium(1+)
  adenosinemethionine decarboxylase with lysine decarboxylase activity = any of Homologues of adenosinemethionine decarboxylase (LOC_Os04g42090), Homologues of adenosinemethionine decarboxylase (LOC_Os09g25625)
  Homologues of adenosinemethionine decarboxylase (LOC_Os04g42090) = any of AuLcomp290_c0_seq2, AuLcomp291_c0_seq1, AuLcomp291_c0_seq2, AuLcomp290_c0_seq1
  Homologues of adenosinemethionine decarboxylase (LOC_Os09g25625) = any of AuLcomp290_c0_seq2, AuLcomp291_c0_seq1, AuLcomp291_c0_seq2, AuLcomp290_c0_seq1

Genes (4): AuLcomp290_c0_seq1, AuLcomp290_c0_seq2, AuLcomp291_c0_seq1, AuLcomp291_c0_seq2